Alanine and aspartate metabolism in Gordonia terrae NBRC 100016
Subsystem of AGORA2 Gordonia terrae NBRC 100016, a genome-scale metabolic model of Gordonia terrae NBRC 100016, version 2.01. It holds 9 reactions and 15 genes.
Reactions are grouped by the subsystem they have in other AGORA2 strains.

1. L-alanine dehydrogenase (ALAD_L), EC 1.4.1.1
   L-alanine + Water + Nicotinamide adenine dinucleotide → proton + Nicotinamide adenine dinucleotide - reduced + Ammonium + Pyruvate  (cytoplasm)
   Genes: 1089454.3.3282.peg

2. Alanine Racemase (ALAR), EC 5.1.1.1
   L-alanine ⇌ D-alanine  (cytoplasm)
   Genes: 1089454.3.705.peg

3. D-alanine--D-alanine ligase (EC 6.3.2.4) (ALAALA)
   2 D-alanine + ATP → ADP + D-Alanyl-D-alanine + proton + hydrogenphosphate  (cytoplasm)

4. N-Acetyl-L-Aspartate Amidohydrolase (NACASPAH), EC 3.5.1.15
   N-acetyl-L-aspartate(2-) + Water → Acetate + L-aspartate  (cytoplasm)
   Genes: g.241256.CDS.657

5. Argininosuccinate Synthase (ARGSS), EC 6.3.4.5
   L-aspartate + ATP + L-citrulline → AMP + N(omega)-(L-Arginino)succinate + proton + Diphosphate  (cytoplasm)
   Genes: 1089454.3.217_23.peg

6. Argininosuccinate Lyase (ARGSL), EC 4.3.2.1
   N(omega)-(L-Arginino)succinate ⇌ L-arginine + Fumarate  (cytoplasm)
   Genes: 1089454.3.2040_25.peg or 1089454.3.218_26.peg

7. Asparagine Synthase (Glutamine-Hydrolysing) (ASNS1), EC 6.3.5.4
   L-aspartate + ATP + L-glutamine + Water → AMP + L-asparagine + L-glutamate + proton + Diphosphate  (cytoplasm)
   Genes: 1089454.3.1966_11.peg or 1089454.3.4288_11.peg

8. L-Asparagine Amidohydrolase / Cyanoamino Acid Metabolism / Nitrogen Metabolism Ec:3.5.1.1 Ec:3.5.1.38 (r0127)
   L-asparagine + Water → L-aspartate + Ammonium  (cytoplasm)
   Genes: 1089454.3.2624_15.peg or 1089454.3.836_15.peg

9. Aspartate Transaminase (ASPTA), EC 2.6.1.1
   2-Oxoglutarate + L-aspartate ⇌ L-glutamate + Oxaloacetate  (cytoplasm)
   Genes: 1089454.3.1677.peg or 1089454.3.2731.peg or 1089454.3.3802.peg or 1089454.3.4824.peg or 1089454.3.880.peg

Genes: 1089454.3.3282.peg, 1089454.3.705.peg, 1089454.3.2040_25.peg, 1089454.3.218_26.peg, 1089454.3.217_23.peg, 1089454.3.1966_11.peg, 1089454.3.4288_11.peg, 1089454.3.1677.peg, 1089454.3.2731.peg, 1089454.3.3802.peg, 1089454.3.4824.peg, 1089454.3.880.peg, g.241256.CDS.657, 1089454.3.2624_15.peg, 1089454.3.836_15.peg